MapMan bin: Protein homeostasis > ubiquitin-proteasome system > membrane-associated protein degradation > CDC48-NPL4-UFD1 chaperone complex > component UFD1
Species: Daucus carota
Database: MapMan bin assignment (PLAZA 5.0)
Identifier: 19.2.4.1.2
Parent bin: Protein homeostasis > ubiquitin-proteasome system > membrane-associated protein degradation > CDC48-NPL4-UFD1 chaperone complex

Genes assigned to this bin (3):
- DCAR_007439
- DCAR_028945
- DCAR_019853
